# Base excision repair - Sphingomonas lacunae
KEGG pathway slan03410
Organism: Sphingomonas lacunae (Prokaryotes > Bacteria > Alphaproteobacteria > Sphingomonas)
Derived from the reference map by orthology, which does not show that the pathway is active here.
Class: Genetic Information Processing > Replication and repair

Genes
  nth (GV829_14195): endonuclease III [K10773; EC 3.2.2.-, 4.2.99.18]
  ung (GV829_05385): uracil-DNA glycosylase [K03648; EC 3.2.2.27]
  GV829_04410: A/G-specific adenine glycosylase [K03575; EC 3.2.2.31]
  mutM (GV829_14130): bifunctional DNA-formamidopyrimidine glycosylase/DNA-(apurinic or apyrimidinic site) lyase [K10563; EC 3.2.2.23, 4.2.99.18]
  GV829_03085: DNA-3-methyladenine glycosylase 2 family protein [K01247; EC 3.2.2.21]
  GV829_11855: uracil-DNA glycosylase [K21929; EC 3.2.2.27]
  GV829_11965: uracil-DNA glycosylase [K21929; EC 3.2.2.27]
  GV829_00615: exodeoxyribonuclease III [K01142; EC 3.1.11.2]
  xth (GV829_01015): exodeoxyribonuclease III [K01142; EC 3.1.11.2]
  polA (GV829_06315): DNA polymerase I [K02335; EC 2.7.7.7]
  recJ (GV829_03455): single-stranded-DNA-specific exonuclease RecJ [K07462; EC 3.1.-.-]
  ligA (GV829_13975): NAD-dependent DNA ligase LigA [K01972; EC 6.5.1.2]
